Nitrate reduction (assimilation) in Moesziomyces aphidis

Class: Nitrogen metabolism. Proteins placed by automatic annotation (unreviewed entries).

Member: nitrite reductase [NAD(P)H] (EC 1.7.1.4); nitrite reductase (NADH) (EC 1.7.1.15). Genes: PaG_01321 (W3VTE9)
  NH4(+) + 3 NAD(+) + 2 H2O = nitrite + 3 NADH + 5 H(+) [RHEA:24628]
  NH4(+) + 3 NADP(+) + 2 H2O = nitrite + 3 NADPH + 5 H(+) [RHEA:24632]
